Redox homeostasis > ascorbate-based redox regulation > ascorbate metabolism > L-galactose biosynthesis pathway
Spirodela polyrhiza, MapMan bin assignment (PLAZA 5.0)

Identifier: 10.5.6.1
Parent bin: Redox homeostasis > ascorbate-based redox regulation > ascorbate metabolism
Child terms with annotated genes: Redox homeostasis > ascorbate-based redox regulation > ascorbate metabolism > L-galactose biosynthesis pathway > phosphomannose isomerase (PMI) (1); Redox homeostasis > ascorbate-based redox regulation > ascorbate metabolism > L-galactose biosynthesis pathway > phosphomannomutase (PMM) (1); Redox homeostasis > ascorbate-based redox regulation > ascorbate metabolism > L-galactose biosynthesis pathway > GDP-D-mannose pyrophosphorylase (VTC1) (2); Redox homeostasis > ascorbate-based redox regulation > ascorbate metabolism > L-galactose biosynthesis pathway > GDP-D-mannose-epimerase (GME) (1); Redox homeostasis > ascorbate-based redox regulation > ascorbate metabolism > L-galactose biosynthesis pathway > GDP-L-galactose phosphorylase (VTC2/5) (2); Redox homeostasis > ascorbate-based redox regulation > ascorbate metabolism > L-galactose biosynthesis pathway > L-galactose-1-phosphate phosphatase (VTC4) (1); Redox homeostasis > ascorbate-based redox regulation > ascorbate metabolism > L-galactose biosynthesis pathway > L-galactose dehydrogenase (GalDH) (1); Redox homeostasis > ascorbate-based redox regulation > ascorbate metabolism > L-galactose biosynthesis pathway > L-galactono-1,4-lactone dehydrogenase (GLDH) (1)

Redox homeostasis > ascorbate-based redox regulation > ascorbate metabolism > L-galactose biosynthesis pathway > phosphomannose isomerase (PMI) (1):
Spipo8G0066600

Redox homeostasis > ascorbate-based redox regulation > ascorbate metabolism > L-galactose biosynthesis pathway > phosphomannomutase (PMM) (1):
Spipo1G0035200

Redox homeostasis > ascorbate-based redox regulation > ascorbate metabolism > L-galactose biosynthesis pathway > GDP-D-mannose pyrophosphorylase (VTC1) (2):
Spipo23G0012100 Spipo6G0074300

Redox homeostasis > ascorbate-based redox regulation > ascorbate metabolism > L-galactose biosynthesis pathway > GDP-D-mannose-epimerase (GME) (1):
- Spipo3G0089800

Redox homeostasis > ascorbate-based redox regulation > ascorbate metabolism > L-galactose biosynthesis pathway > GDP-L-galactose phosphorylase (VTC2/5) (2):
- Spipo9G0046100
- Spipo4G0093700

Redox homeostasis > ascorbate-based redox regulation > ascorbate metabolism > L-galactose biosynthesis pathway > L-galactose-1-phosphate phosphatase (VTC4) (1):
- Spipo2G0074300

Redox homeostasis > ascorbate-based redox regulation > ascorbate metabolism > L-galactose biosynthesis pathway > L-galactose dehydrogenase (GalDH) (1):
Spipo3G0108300

Redox homeostasis > ascorbate-based redox regulation > ascorbate metabolism > L-galactose biosynthesis pathway > L-galactono-1,4-lactone dehydrogenase (GLDH) (1):
Spipo3G0055700
